Organism: Citrus clementina
Source: MapMan bin assignment (PLAZA 5.0)

Plastidial protease (2):
- LOC18043413 (probable zinc metalloprotease EGY2, chloroplastic)
- LOC18050185 (probable zinc metalloprotease EGY1, chloroplastic)

Plastidial inner envelope protease (1):
LOC18050381

Carboxy-terminal processing peptidase (3):
LOC18031263, LOC18053246, LOC18032338

Plastidic signal peptidase (3):
LOC18041577 LOC18055730 LOC18042922

Stromal processing peptidase (1):
- LOC18042047 (stromal processing peptidase, chloroplastic)

MapMan bin: Protein modification > targeting peptide maturation > plastid
Identifier: 18.11.3
Parent bin: Protein modification > targeting peptide maturation
Child terms with annotated genes: Protein modification > targeting peptide maturation > plastid > plastidial protease (EGY) (2); Protein modification > targeting peptide maturation > plastid > plastidial inner envelope protease (AraSP) (1); Protein modification > targeting peptide maturation > plastid > carboxy-terminal processing peptidase (CtpA) (3); Protein modification > targeting peptide maturation > plastid > plastidic signal peptidase (PLSP/TPP) (3); Protein modification > targeting peptide maturation > plastid > stromal processing peptidase (SPP) (1)
